Mucin type O-glycan biosynthesis - Drosophila mojavensis
KEGG pathway dmo00512
Organism: Drosophila mojavensis (Eukaryotes > Animals > Insects > Diptera)
The steps and any description are KEGG's general ones. This genome's genes are matched to them by orthology.
Class: Metabolism > Glycan biosynthesis and metabolism

[Reactions]
  [Protein]-L-serine + UDP-N-acetyl-D-galactosamine => Tn antigen. UDP-N-acetyl-D-galactosamine + [Protein]-L-serine <=> UDP + Tn antigen (R05907, EC 2.4.1.41). Catalysed by polypeptide N-acetylgalactosaminyltransferase: Dmoj_GI11687, Dmoj_GI12891, Dmoj_GI13183, Dmoj_GI15586, Dmoj_GI19414, Dmoj_GI20058.
  Tn antigen => Thomsen-Friedenreich antigen. UDP-D-galactose + Tn antigen <=> UDP + Thomsen-Friedenreich antigen (R05908, EC 2.4.1.122). Catalysed by glycoprotein-N-acetylgalactosamine 3-beta-galactosyltransferase: Dmoj_GI11429, Dmoj_GI12057, Dmoj_GI12068, Dmoj_GI12912, Dmoj_GI15728, Dmoj_GI17445, Dmoj_GI17446, Dmoj_GI25533, Dmoj_GI26800.

[Other genes on the map]
  Dmoj_GI10532: uncharacterized protein, isoform
  Dmoj_GI11401: uncharacterized protein, isoform
  Dmoj_GI15842: uncharacterized protein, isoform
  Dmoj_GI16986: uncharacterized protein, isoform
  Dmoj_GI18492: uncharacterized protein, isoform
  Dmoj_GI12045: uncharacterized protein, isoform
  Dmoj_GI13623: uncharacterized protein, isoform
